Isoprenoid biosynthesis in Winkia neuii UMB0125

Genome GCF_002860645.2 (Actinomycetota); 10 of 18 orthologous groups present.

- GlpA, Glycerol-3-phosphate dehydrogenase (COG0578; EC 1.1.5.3): CYJ20_RS01860 (WP_004806431.1, 541 aa), CYJ20_RS07730 (WP_004807522.1, 580 aa)
  a quinone + sn-glycerol 3-phosphate = dihydroxyacetone phosphate + a quinol
- GpsA, Glycerol-3-phosphate dehydrogenase (COG0240; EC 1.1.1.94): CYJ20_RS06750 (WP_040314697.1, 324 aa)
  (1) sn-glycerol 3-phosphate + NAD(+) = dihydroxyacetone phosphate + NADH + H(+). (2) sn-glycerol 3-phosphate + NADP(+) = dihydroxyacetone phosphate + NADPH + H(+)
- GldA, Glycerol dehydrogenase (COG0371; EC 1.1.1.6): CYJ20_RS00145 (WP_004807770.1, 457 aa), CYJ20_RS06795 (WP_040314586.1, 457 aa)
  glycerol + NAD(+) = dihydroxyacetone + NADH + H(+)
- Dxr, 1-deoxy-D-xylulose 5-phosphate reductoisomerase (COG0743; EC 1.1.1.267): CYJ20_RS04280 (WP_048707026.1, 389 aa)
  2-C-methyl-D-erythritol 4-phosphate + NADP(+) = 1-deoxy-D-xylulose 5-phosphate + NADPH + H(+)
- IspA, Geranylgeranyl pyrophosphate synthase (COG0142; EC 2.5.1.10): CYJ20_RS04940 (WP_048707303.1, 351 aa), CYJ20_RS08155 (WP_004807377.1, 337 aa)
  isopentenyl diphosphate + (2E)-geranyl diphosphate = (2E,6E)-farnesyl diphosphate + diphosphate
- IspD, 2-C-methyl-D-erythritol 4-phosphate cytidylyltransferase (COG1211; EC 2.7.7.60): CYJ20_RS00670 (WP_004806938.1, 238 aa)
  2-C-methyl-D-erythritol 4-phosphate + CTP + H(+) = 4-CDP-2-C-methyl-D-erythritol + diphosphate
- IspE, 4-diphosphocytidyl-2-C-methyl-D-erythritol 2-phosphate synthase (COG1947; EC 2.7.1.148): CYJ20_RS08025 (WP_004807415.1, 312 aa)
  4-CDP-2-C-methyl-D-erythritol + ATP = 4-CDP-2-C-methyl-D-erythritol 2-phosphate + ADP + H(+)
- IspF, 2-C-methyl-D-erythritol 2,4-cyclodiphosphate synthase (COG0245; EC 4.6.1.12): CYJ20_RS00685 (WP_004806931.1, 167 aa)
  4-CDP-2-C-methyl-D-erythritol 2-phosphate = 2-C-methyl-D-erythritol 2,4-cyclic diphosphate + CMP
- IspG, 4-hydroxy-3-methylbut-2-enyl diphosphate synthase IspG/GcpE (COG0821; EC 1.17.7.1;EC 1.17.7.3): CYJ20_RS04290 (WP_004806302.1, 383 aa)
  (2E)-4-hydroxy-3-methylbut-2-enyl diphosphate + 2 oxidized [2Fe-2S]-[ferredoxin] + H2O = 2-C-methyl-D-erythritol 2,4-cyclic diphosphate + 2 reduced [2Fe-2S]-[ferredoxin] + H(+); (2E)-4-hydroxy-3-methylbut-2-enyl diphosphate + oxidized [flavodoxin] + H2O + 2 H(+) = 2-C-methyl-D-erythritol 2,4-cyclic diphosphate + reduced [flavodoxin]
- IspH, 4-Hydroxy-3-methylbut-2-enyl diphosphate reductase IspH (COG0761; EC 1.17.7.4): CYJ20_RS07835 (WP_004807477.1, 335 aa)
  (1) isopentenyl diphosphate + 2 oxidized [2Fe-2S]-[ferredoxin] + H2O = (2E)-4-hydroxy-3-methylbut-2-enyl diphosphate + 2 reduced [2Fe-2S]-[ferredoxin] + 2 H(+). (2) dimethylallyl diphosphate + 2 oxidized [2Fe-2S]-[ferredoxin] + H2O = (2E)-4-hydroxy-3-methylbut-2-enyl diphosphate + 2 reduced [2Fe-2S]-[ferredoxin] + 2 H(+)
Not found in this genome: DAK1 (COG2376), PksG (COG3425), HMG1 (COG1257), ERG12 (COG1577), ERG8 (COG3890), MVD1 (COG3407), Idi (COG1443), LldD (COG1304)
